One subsystem of EMBL GEMs Lyngbya aestuarii BL J, a genome-scale metabolic model of Lyngbya aestuarii BL J: 9 reactions and 15 genes.
The model file names no subsystems; reactions are grouped by the subsystem or pathway that their identifiers have in BiGG, VMH, KEGG or MetaCyc, so a group may be only a fragment of its pathway.

- Cys-Gly + H2O => L-Cysteine + Glycine in the cytosol. Alanyl aminopeptidase (cys-gly) (EC 3.4.13.18), encoded by WP_023064677.1 or WP_023067045.1 or WP_023067708.1 or WP_023069530.1.
- L-Cysteine => L-Alanine + Sulfur in the cytosol. Cysteine desulfurase, encoded by WP_023069530.1.
- 2-Oxoglutarate + L-Cysteine <=> L-Glutamate + Mercaptopyruvate in the cytosol. Cysteine transaminase (EC 2.6.1.3), encoded by WP_023065292.1.
- ATP + GTP + H2O + Sulfate => Adenosine 5'-phosphosulfate + GDP + Phosphate + Diphosphate in the cytosol. Sulfate adenyltransferase (EC 2.7.7.4), encoded by WP_023068082.1.
- Adenosine 5'-phosphosulfate + ATP => ADP + H+ + 3'-Phosphoadenylyl sulfate in the cytosol. Adenylyl-sulfate kinase (EC 2.7.1.25), encoded by WP_023066313.1 or WP_023068068.1.
- 3'-Phosphoadenylyl sulfate + Reduced thioredoxin => 2 H+ + Adenosine 3',5'-bisphosphate + Sulfite + Oxidized thioredoxin in the cytosol. Phosphoadenylyl-sulfate reductase (thioredoxin) (EC 1.8.4.8), encoded by WP_023064255.1 or WP_023065378.1.
- H2O + Adenosine 3',5'-bisphosphate => AMP + Phosphate in the cytosol. 3',5'-bisphosphate nucleotidase (EC 3.1.3.7), encoded by WP_023064897.1.
- Acetyl-CoA + L-Serine <=> O-Acetyl-L-serine + CoA in the cytosol. Serine O-acetyltransferase (EC 2.3.1.30), encoded by WP_023067637.1 or WP_052001718.1.
- O-Acetyl-L-serine + Hydrogen sulfide => Acetate + L-Cysteine + H+ in the cytosol. Cysteine synthase (EC 2.5.1.65), encoded by WP_023065298.1 or WP_023065371.1.

Subsystem: Cysteine Metabolism